TCA cycle in Winkia neuii UMB0125

Genome GCF_002860645.2 (Actinomycetota); 8 of 16 orthologous groups present.

- LeuB, Isocitrate dehydrogenase (COG0473; EC 1.1.1.42): CYJ20_RS06920 (WP_004804521.1, 348 aa)
  D-threo-isocitrate + NADP(+) = 2-oxoglutarate + CO2 + NADPH
- SucA, 2-oxoglutarate dehydrogenase complex, dehydrogenase (E1) component (COG0567; EC 1.2.4.2): CYJ20_RS03395 (WP_284599192.1, 1227 aa)
  N(6)-[(R)-lipoyl]-L-lysyl-[protein] + 2-oxoglutarate + H(+) = N(6)-[(R)-S(8)-succinyldihydrolipoyl]-L-lysyl-[protein] + CO2
- SucD, Succinyl-CoA synthetase, alpha subunit (COG0074; EC 6.2.1.5): CYJ20_RS02150 (WP_004805588.1, 302 aa)
  succinate + ATP + CoA = succinyl-CoA + ADP + phosphate
- SucC, Succinyl-CoA synthetase, beta subunit (COG0045; EC 6.2.1.5): CYJ20_RS02145 (WP_004805587.1, 388 aa)
  succinate + ATP + CoA = succinyl-CoA + ADP + phosphate
- SdhA, Succinate dehydrogenase, flavoprotein subunit (COG1053; EC 1.3.5.1): CYJ20_RS02830 (WP_101485803.1, 668 aa)
  a quinone + succinate = fumarate + a quinol
- SdhB/FrdB, Succinate dehydrogenase, Fe-S protein subunit (COG0479; EC 1.3.5.1): CYJ20_RS01515 (WP_004806572.1, 777 aa), CYJ20_RS02835 (WP_004805856.1, 253 aa)
  a quinone + succinate = fumarate + a quinol
- FumC, Fumarase hydratase, class II (COG0114; EC 4.2.1.2): CYJ20_RS03220 (WP_004806008.1, 465 aa)
  (S)-malate = fumarate + H2O
- Mdh, Malate dehydrogenase (COG0039; EC 1.1.1.37): CYJ20_RS02895 (WP_004805879.1, 330 aa), CYJ20_RS06155 (WP_004804826.1, 329 aa)
  (S)-malate + NAD(+) = oxaloacetate + NADH + H(+)
Not found in this genome: GltA (COG0372), AcnA (COG1048), AcnB (COG1049), Icd (COG0538), IcdM (COG2838), TtdA (COG1951), FumA (COG1838), AllD (COG2055)
